Organism: Solanum lycopersicum
Source: MapMan bin assignment (PLAZA 5.0)

Genes assigned to this bin (2):
- LOC101254702 (protein JOKA2)
- LOC101268268 (protein JOKA2)

MapMan bin: Protein homeostasis > autophagy > phagophore expansion > ATG8-binding cargo receptor activities > cargo receptor protein (NBR1)
Identifier: 19.3.3.1.2
Parent bin: Protein homeostasis > autophagy > phagophore expansion > ATG8-binding cargo receptor activities
